Organism: Hymenobacter daecheongensis DSM 21074. Proteins placed by automatic annotation (unreviewed entries).

Sub-pathway: 1,4-dihydroxy-2-naphthoate from chorismate
Step 2 of 7: 2-succinyl-5-enolpyruvyl-6-hydroxy-3-cyclohexene-1-carboxylic-acid synthase (EC 2.2.1.9). Genes: menD (SAMN02745146_3527, A0A1M6KQG6)
  isochorismate + 2-oxoglutarate + H(+) = 5-enolpyruvoyl-6-hydroxy-2-succinyl-cyclohex-3-ene-1-carboxylate + CO2 [RHEA:25593]
Step 6 of 7: 1,4-dihydroxy-2-naphthoyl-CoA synthase (EC 4.1.3.36). Genes: menB (SAMN02745146_3528, A0A1M6KQD8)
  2-succinylbenzoyl-CoA + H(+) = 1,4-dihydroxy-2-naphthoyl-CoA + H2O [RHEA:26562]

Pathway: 1,4-dihydroxy-2-naphthoate biosynthesis (quinol/quinone metabolism) in Hymenobacter daecheongensis DSM 21074.
